Organism: Boechera stricta
Source: BstrictaCyc enzyme list, placed on PMN pathways by enzyme name (computationally predicted pathway/genome database)

Reaction steps:
1. (S)-(+)-allantoin + H2O => H+ + allantoate (EC 3.5.2.5)
   enzyme: allantoinase, encoded by Bostr.2983s0036
2. H2O + allantoate => (S)-ureidoglycolate + urea (EC 3.5.3.4)
   no enzyme is linked to this step in the database

Genes (1): Bostr.2983s0036

This is the pathway allantoin degradation to ureidoglycolate I (urea producing)

Identifier: PWY-5697
Pathway class: Allantoin Degradation
Evidence in the reference record: computational

Summary (from the reference record of this pathway):
Many organisms that degrade (S)-(+)-allantoin do so with the concomitant production of urea. There are two steps in which urea can form during allantoin degradation, and the first of them is the conversion of allantoate to (S)-ureidoglycolate (other organisms can perform this conversion with production of ammonia, see allantoin degradation to ureidoglycolate II (ammonia producing)). The enzyme responsible for this reaction is allantoicase, also known as allantoate amidinohydrolase. The urea that is formed is usually broken down to ammonia, either directly, by the enzyme urease, or in two steps, via the intermediate urea-1-carboxylate (see Urea Degradation).
